Organism: Metapseudomonas resinovorans NBRC 106553. Proteins placed by automatic annotation (unreviewed entries).

Sub-pathway: dimethylallyl diphosphate from (2E)-4-hydroxy-3-methylbutenyl diphosphate
Step 1 of 1: 4-hydroxy-3-methylbut-2-enyl diphosphate reductase (EC 1.17.7.4). Genes: ispH (PCA10_09330, S6AFN8)
  dimethylallyl diphosphate + 2 oxidized [2Fe-2S]-[ferredoxin] + H2O = (2E)-4-hydroxy-3-methylbut-2-enyl diphosphate + 2 reduced [2Fe-2S]-[ferredoxin] + 2 H(+) [RHEA:24825]
  isopentenyl diphosphate + 2 oxidized [2Fe-2S]-[ferredoxin] + H2O = (2E)-4-hydroxy-3-methylbut-2-enyl diphosphate + 2 reduced [2Fe-2S]-[ferredoxin] + 2 H(+) [RHEA:24488]

Pathway: dimethylallyl diphosphate biosynthesis (isoprenoid biosynthesis) in Metapseudomonas resinovorans NBRC 106553.
